Organism: Campylobacter iguaniorum. Proteins placed by automatic annotation (unreviewed entries).

Sub-pathway: (S)-tetrahydrodipicolinate from L-aspartate
Step 1 of 4: aspartate kinase (EC 2.7.2.4). Genes: lysC (CIG1485E_1161, A0A076F9V8)
  L-aspartate + ATP = 4-phospho-L-aspartate + ADP [RHEA:23776]
Step 2 of 4: aspartate-semialdehyde dehydrogenase (EC 1.2.1.11). Genes: asd (CIG1485E_0409, A0A076F8C1)
  L-aspartate 4-semialdehyde + phosphate + NADP(+) = 4-phospho-L-aspartate + NADPH + H(+) [RHEA:24284]
Step 3 of 4: 4-hydroxy-tetrahydrodipicolinate synthase (EC 4.3.3.7). Genes: dapA (CIG1485E_1089, A0A076FGJ9)
  L-aspartate 4-semialdehyde + pyruvate = (2S,4S)-4-hydroxy-2,3,4,5-tetrahydrodipicolinate + H2O + H(+) [RHEA:34171]
Step 4 of 4: 4-hydroxy-tetrahydrodipicolinate reductase (EC 1.17.1.8). Genes: dapB (CIG1485E_0310, A0A076F809)
  (S)-2,3,4,5-tetrahydrodipicolinate + NADP(+) + H2O = (2S,4S)-4-hydroxy-2,3,4,5-tetrahydrodipicolinate + NADPH + H(+) [RHEA:35331]
  (S)-2,3,4,5-tetrahydrodipicolinate + NAD(+) + H2O = (2S,4S)-4-hydroxy-2,3,4,5-tetrahydrodipicolinate + NADH + H(+) [RHEA:35323]

Sub-pathway: LL-2,6-diaminopimelate from (S)-tetrahydrodipicolinate (succinylase route)
Step 3 of 3: succinyl-diaminopimelate desuccinylase (EC 3.5.1.18). Genes: dapE (CIG1485E_0720, A0A076F996)
  N-succinyl-(2S,6S)-2,6-diaminopimelate + H2O = (2S,6S)-2,6-diaminopimelate + succinate [RHEA:22608]

Sub-pathway: DL-2,6-diaminopimelate from LL-2,6-diaminopimelate
Step 1 of 1: diaminopimelate epimerase (EC 5.1.1.7). Genes: dapF (CIG1485E_1649, A0A076FCV7)
  (2S,6S)-2,6-diaminopimelate = meso-2,6-diaminopimelate [RHEA:15393]

Sub-pathway: L-lysine from DL-2,6-diaminopimelate
Step 1 of 1: diaminopimelate decarboxylase (EC 4.1.1.20). Genes: lysA (CIG1485E_0285, A0A076F7Y6)
  meso-2,6-diaminopimelate + H(+) = L-lysine + CO2 [RHEA:15101]

Not placed at a step:
Other members. Genes: dapD (CIG1485E_0471, A0A076FA46)

Pathway: L-lysine biosynthesis via DAP pathway (amino-acid biosynthesis) in Campylobacter iguaniorum.
